Biosynthesis of various plant secondary metabolites - Candidatus Pelagibacter ubique
KEGG pathway pub00999
Organism: Candidatus Pelagibacter ubique (Prokaryotes > Bacteria > Alphaproteobacteria > Pelagibacter)
Genes are placed on KEGG's reference pathway by orthology. The organism may not use every step.
Only part of this genome's gene assignments is listed here.
Class: Metabolism > Biosynthesis of other secondary metabolites

Reactions
- L-Methionine => S-Adenosyl-L-methionine. Orthophosphate + Diphosphate + S-Adenosyl-L-methionine <=> ATP + L-Methionine + H2O (R00177, EC 2.5.1.6). Catalysed by S-adenosylmethionine synthetase: metK (SAR11_0387).
